D-ribose degradation in Actinobacillus porcitonsillarum

Class: Carbohydrate metabolism. Proteins placed by automatic annotation (unreviewed entries).

Sub-pathway: D-ribose 5-phosphate from beta-D-ribopyranose
Step 1 of 2: D-ribose pyranase (EC 5.4.99.62). Genes: rbsD (DDU33_03225, A0A2U8FJ73)
  beta-D-ribopyranose = beta-D-ribofuranose [RHEA:25432]
Step 2 of 2: ribokinase (EC 2.7.1.15). Genes: rbsK (DDU33_03245, A0A2U8FHV7)
  D-ribose + ATP = D-ribose 5-phosphate + ADP + H(+) [RHEA:13697]
